GMP biosynthesis in Thermomonospora umbrina

Class: Purine metabolism. Proteins placed by automatic annotation (unreviewed entries).

Sub-pathway: GMP from XMP (L-Gln route)
Step 1 of 1: GMP synthase (glutamine-hydrolyzing) (EC 6.3.5.2). Genes: guaA (DFJ69_3686, A0A3D9SQG3)
  XMP + L-glutamine + ATP + H2O = GMP + L-glutamate + AMP + diphosphate + 2 H(+) [RHEA:11680]
